Gluconeogenesis in Pseudoluteimonas lycopersici

Class: Carbohydrate biosynthesis. Proteins placed by automatic annotation (unreviewed entries).

Member: phosphoenolpyruvate carboxykinase (GTP) (EC 4.1.1.32). Genes: pckG (FNZ56_06615, A0A516V4V0)
  oxaloacetate + GTP = phosphoenolpyruvate + GDP + CO2 [RHEA:10388]
Member: pyruvate, water dikinase (EC 2.7.9.2). Genes: ppsA (FNZ56_02970, A0A516V311)
  pyruvate + ATP + H2O = phosphoenolpyruvate + AMP + phosphate + 2 H(+) [RHEA:11364]
Member: glucose-6-phosphate isomerase (EC 5.3.1.9). Genes: pgi (FNZ56_01715, A0A516V2D7)
  alpha-D-glucose 6-phosphate = beta-D-fructose 6-phosphate [RHEA:11816]
Member: triose-phosphate isomerase (EC 5.3.1.1). Genes: tpiA (FNZ56_01945, A0A516V2I0)
  D-glyceraldehyde 3-phosphate = dihydroxyacetone phosphate [RHEA:18585]
